Organism: Zea mays
Source: MapMan bin assignment (PLAZA 5.0)

Assembly protein (2):
LOC541778 LOC541777

NDC80 outer complex (11):
- LOC100274670 (uncharacterized LOC100274670)
- LOC100285210 (uncharacterized LOC100285210)
- Zm00001eb322170
- LOC100280185 (uncharacterized LOC100280185)
- LOC100216610 (uncharacterized LOC100216610)
- LOC100283696 (nuf2 family protein)
- Zm00001eb226250
- Zm00001eb135950
- LOC100277987 (uncharacterized LOC100277987)
- LOC100191249 (uncharacterized LOC100191249)
- Zm00001eb317570

Center protein (2):
- LOC103642204 (uncharacterized LOC103642204)
- LOC100282258 (uncharacterized LOC100282258)

MapMan bin: Cell cycle organisation > mitosis and meiosis > chromosome segregation > kinetochore proteins
Identifier: 13.3.2.3
Parent bin: Cell cycle organisation > mitosis and meiosis > chromosome segregation
Child terms with annotated genes: Cell cycle organisation > mitosis and meiosis > chromosome segregation > kinetochore proteins > kinetochore assembly protein (CENP-C) (2); Cell cycle organisation > mitosis and meiosis > chromosome segregation > kinetochore proteins > NDC80 outer kinetochore complex (11); Cell cycle organisation > mitosis and meiosis > chromosome segregation > kinetochore proteins > center kinetochore protein (Mis12) (2)
